IMP biosynthesis via de novo pathway in Aedes aegypti

Class: Purine metabolism. Proteins placed by automatic annotation (unreviewed entries).

Sub-pathway: 5-amino-1-(5-phospho-D-ribosyl)imidazole from N(2)-formyl-N(1)-(5-phospho-D-ribosyl)glycinamide
Step 2 of 2: phosphoribosylformylglycinamidine cyclo-ligase (EC 6.3.3.1); phosphoribosylamine--glycine ligase (EC 6.3.4.13); phosphoribosylglycinamide formyltransferase 1 (EC 2.1.2.2). Genes: 5573654 (Q16SB2)
  2-formamido-N(1)-(5-O-phospho-beta-D-ribosyl)acetamidine + ATP = 5-amino-1-(5-phospho-beta-D-ribosyl)imidazole + ADP + phosphate + H(+) [RHEA:23032]
  5-phospho-beta-D-ribosylamine + glycine + ATP = N(1)-(5-phospho-beta-D-ribosyl)glycinamide + ADP + phosphate + H(+) [RHEA:17453]
  N(1)-(5-phospho-beta-D-ribosyl)glycinamide + (6R)-10-formyltetrahydrofolate = N(2)-formyl-N(1)-(5-phospho-beta-D-ribosyl)glycinamide + (6S)-5,6,7,8-tetrahydrofolate + H(+) [RHEA:15053]

Sub-pathway: 5-amino-1-(5-phospho-D-ribosyl)imidazole-4-carboxamide from 5-amino-1-(5-phospho-D-ribosyl)imidazole-4-carboxylate
Step 2 of 2: adenylosuccinate lyase (EC 4.3.2.2). Genes: 23687388 (A0A6I8U8L5)
  (2S)-2-[5-amino-1-(5-phospho-beta-D-ribosyl)imidazole-4-carboxamido]succinate = 5-amino-1-(5-phospho-beta-D-ribosyl)imidazole-4-carboxamide + fumarate [RHEA:23920]
  N(6)-(1,2-dicarboxyethyl)-AMP = fumarate + AMP [RHEA:16853]

Sub-pathway: IMP from 5-formamido-1-(5-phospho-D-ribosyl)imidazole-4-carboxamide
Step 1 of 1: IMP cyclohydrolase (EC 3.5.4.10); phosphoribosylaminoimidazolecarboxamide formyltransferase (EC 2.1.2.3). Genes: 5576840 (A0A1S4FX57)
  IMP + H2O = 5-formamido-1-(5-phospho-D-ribosyl)imidazole-4-carboxamide [RHEA:18445]
  (6R)-10-formyltetrahydrofolate + 5-amino-1-(5-phospho-beta-D-ribosyl)imidazole-4-carboxamide = 5-formamido-1-(5-phospho-D-ribosyl)imidazole-4-carboxamide + (6S)-5,6,7,8-tetrahydrofolate [RHEA:22192]
  10-formyldihydrofolate + 5-amino-1-(5-phospho-beta-D-ribosyl)imidazole-4-carboxamide = 5-formamido-1-(5-phospho-D-ribosyl)imidazole-4-carboxamide + 7,8-dihydrofolate [RHEA:59144]

Sub-pathway: N(1)-(5-phospho-D-ribosyl)glycinamide from 5-phospho-alpha-D-ribose 1-diphosphate
Step 1 of 2: amidophosphoribosyltransferase (EC 2.4.2.14). Genes: 5578623 (A0A6I8T8F8)
  5-phospho-beta-D-ribosylamine + L-glutamate + diphosphate = 5-phospho-alpha-D-ribose 1-diphosphate + L-glutamine + H2O [RHEA:14905]

Not placed at a step:
Other members. Genes: 5566442 (Q17A67), 5578622 (Q17F22)
